# Terpenoid backbone biosynthesis - Alkalibacterium sp. f15
KEGG pathway alkf00900
Organism: Alkalibacterium sp. f15 (Prokaryotes > Bacteria > Bacilli > Alkalibacterium)
Derived from the reference map by orthology, which does not show that the pathway is active here.
Only part of this genome's gene assignments is listed here.
Class: Metabolism > Metabolism of terpenoids and polyketides

[Reactions]
- (R)-Mevalonate => (R)-5-Phosphomevalonate. ATP + (R)-Mevalonate <=> ADP + (R)-5-Phosphomevalonate (R02245, EC 2.7.1.36). Catalysed by mevalonate kinase: mvk (ACO1PF_03715).
- Isopentenyl diphosphate <=> Dimethylallyl diphosphate (R01123, EC 5.3.3.2). Catalysed by isopentenyl-diphosphate Delta-isomerase: fni (ACO1PF_03730).
- 4-(Cytidine 5'-diphospho)-2-C-methyl-D-erythritol => 2-Phospho-4-(cytidine 5'-diphospho)-2-C-methyl-D-erythritol. 4-(Cytidine 5'-diphospho)-2-C-methyl-D-erythritol + ATP <=> 2-Phospho-4-(cytidine 5'-diphospho)-2-C-methyl-D-erythritol + ADP (R05634, EC 2.7.1.148). Catalysed by 4-diphosphocytidyl-2-C-methyl-D-erythritol kinase: ispE (ACO1PF_07945).
- (R)-5-Diphosphomevalonate => Isopentenyl diphosphate. ATP + (R)-5-Diphosphomevalonate <=> ADP + Orthophosphate + Isopentenyl diphosphate + CO2 (R01121, EC 4.1.1.33). Catalysed by diphosphomevalonate decarboxylase: mvaD (ACO1PF_03720).
